Organism: Sphingomonas panacis. Proteins placed by automatic annotation (unreviewed entries).

Sub-pathway: glutaryl-CoA from L-lysine
Step 6 of 6: dihydrolipoyllysine-residue succinyltransferase (EC 2.3.1.61). Genes: AWL63_01960 (A0A1B3Z671)
  N(6)-[(R)-dihydrolipoyl]-L-lysyl-[protein] + succinyl-CoA = N(6)-[(R)-S(8)-succinyldihydrolipoyl]-L-lysyl-[protein] + CoA [RHEA:15213]

Pathway: L-lysine degradation via saccharopine pathway (amino-acid degradation) in Sphingomonas panacis.
